Organism: Ruminobacter amylophilus. Proteins placed by automatic annotation (unreviewed entries).

Sub-pathway: L-cysteine from L-serine
Step 1 of 2: serine O-acetyltransferase (EC 2.3.1.30). Genes: SAMN02910344_01462 (A0A662ZHW3)
  L-serine + acetyl-CoA = O-acetyl-L-serine + CoA [RHEA:24560]
Step 2 of 2: cysteine synthase (EC 2.5.1.47). Genes: SAMN02910344_00393 (A0A662ZF03), SAMN02910344_01773 (A0A662ZIS1), SAMN02910344_02039 (A0A662ZMQ2)
  O-acetyl-L-serine + hydrogen sulfide = L-cysteine + acetate [RHEA:14829]

Pathway: L-cysteine biosynthesis (amino-acid biosynthesis) in Ruminobacter amylophilus.
